A KEGG organism pathway
Organism: Sinorhizobium prairiense (Prokaryotes > Bacteria > Alphaproteobacteria > Sinorhizobium)
Projected from a reference pathway through KEGG orthologs, so not all of it need apply to this organism.
Only part of this genome's gene assignments is listed here.

[Interactions and regulation (reference wiring, genes placed by orthology)]
- Nitrogen is linked to ptsN (relation type not given).

[Genes]
- ptsN (N0Q91_16035): nitrogen PTS system EIIA component [K02806; EC 2.7.1.-]

Name of this pathway: Phosphotransferase system (PTS) - Sinorhizobium prairiense
KEGG pathway spre02060
Class: Environmental Information Processing > Membrane transport
